Fatty acid beta-oxidation in Niveibacterium umoris

Class: Lipid metabolism. Proteins placed by automatic annotation (unreviewed entries).

Member: long-chain-acyl-CoA dehydrogenase (EC 1.3.8.8); medium-chain acyl-CoA dehydrogenase (EC 1.3.8.7). Genes: GGR36_003808 (A0A840BS18)
  a long-chain 2,3-saturated fatty acyl-CoA + oxidized [electron-transfer flavoprotein] + H(+) = a long-chain (2E)-enoyl-CoA + reduced [electron-transfer flavoprotein] [RHEA:17721]
  a medium-chain 2,3-saturated fatty acyl-CoA + oxidized [electron-transfer flavoprotein] + H(+) = a medium-chain (2E)-enoyl-CoA + reduced [electron-transfer flavoprotein] [RHEA:14477]
Member: 3-hydroxyacyl-CoA dehydrogenase (EC 1.1.1.35). Genes: GGR36_000556 (A0A840BHY3), GGR36_003811 (A0A840BMK3), GGR36_003814 (A0A840BSG5)
  a (3S)-3-hydroxyacyl-CoA + NAD(+) = a 3-oxoacyl-CoA + NADH + H(+) [RHEA:22432]
Other members. Genes: GGR36_001101 (A0A840BGJ5)
